A KEGG organism pathway
Organism: Zoogloeaceae bacteirum Par-f-2 (Prokaryotes > Bacteria > Betaproteobacteria > unclassified Zoogloeaceae)
Projected from a reference pathway through KEGG orthologs, so not all of it need apply to this organism.

Reaction sequence 1
(1) L-Glutamate => L-Glutamyl-tRNA(Glu). tRNA(Glu) + L-Glutamate + ATP <=> L-Glutamyl-tRNA(Glu) + Diphosphate + AMP (R05578, EC 6.1.1.17). Catalysed by glutamyl-tRNA synthetase: C3497_05055.
(2) L-Glutamyl-tRNA(Glu) => (S)-4-Amino-5-oxopentanoate. L-Glutamyl-tRNA(Glu) + NADPH + H+ <=> (S)-4-Amino-5-oxopentanoate + tRNA(Glu) + NADP+ (R04109, EC 1.2.1.70). Catalysed by glutamyl-tRNA reductase: C3497_12040.
(3) (S)-4-Amino-5-oxopentanoate => 5-Aminolevulinate. 5-Aminolevulinate <=> (S)-4-Amino-5-oxopentanoate (R02272, EC 5.4.3.8). Catalysed by glutamate-1-semialdehyde 2,1-aminomutase: hemL (C3497_02250).
(4) 5-Aminolevulinate => Porphobilinogen. 2 5-Aminolevulinate <=> Porphobilinogen + 2 H2O (R00036, EC 4.2.1.24). Catalysed by porphobilinogen synthase: C3497_03545.
(5) Porphobilinogen => Hydroxymethylbilane. 4 Porphobilinogen + H2O <=> Hydroxymethylbilane + 4 Ammonia (R00084, EC 2.5.1.61). Catalysed by hydroxymethylbilane synthase: C3497_11945.
(6) Hydroxymethylbilane => Uroporphyrinogen III. Hydroxymethylbilane <=> Uroporphyrinogen III + H2O (R03165, EC 4.2.1.75). Catalysed by uroporphyrinogen-III synthase: C3497_11940.
(7) Uroporphyrinogen III => Coproporphyrinogen III. Uroporphyrinogen III <=> Coproporphyrinogen III + 4 CO2 (R03197, EC 4.1.1.37). Catalysed by uroporphyrinogen decarboxylase: C3497_14345.
(8) Coproporphyrinogen III => Protoporphyrinogen IX. Coproporphyrinogen III + Oxygen <=> Protoporphyrinogen IX + 2 CO2 + 2 H2O (R03220, EC 1.3.3.3). Catalysed by coproporphyrinogen III oxidase: C3497_11925. Alternatively: Coproporphyrinogen III + 2 S-Adenosyl-L-methionine <=> Protoporphyrinogen IX + 2 CO2 + 2 L-Methionine + 2 5'-Deoxyadenosine (R06895, EC 1.3.98.3). Catalysed by oxygen-independent coproporphyrinogen III oxidase: hemN (C3497_09945).
(9) Protoporphyrinogen IX => Protoporphyrin. Protoporphyrinogen IX + 3 Acceptor <=> Protoporphyrin + 3 Reduced acceptor (R12605, EC 1.3.99.-). Catalysed by protoporphyrinogen IX oxidase: C3497_02125.
(10) Protoporphyrin => Heme. Protoporphyrin + Fe2+ <=> Heme + 2 H+ (R00310, EC 4.98.1.1). Catalysed by protoporphyrin/coproporphyrin ferrochelatase: C3497_04190.

Reaction sequence 2
(1) Cob(II)yrinate a,c diamide => Adenosyl cobyrinate a,c diamide. 2 ATP + 2 Cob(II)yrinate a,c diamide + [Reduced NADPH---hemoprotein reductase] <=> 2 Triphosphate + 2 Adenosyl cobyrinate a,c diamide + [Oxidized NADPH---hemoprotein reductase] (R12184, EC 2.5.1.17). Catalysed by cob(I)alamin adenosyltransferase: C3497_03155; cob(I)alamin adenosyltransferase: cobO (C3497_13795).
(2) Adenosyl cobyrinate a,c diamide => Adenosyl cobyrinate hexaamide. Adenosyl cobyrinate a,c diamide + 4 L-Glutamine + 4 ATP + 4 H2O <=> Adenosyl cobyrinate hexaamide + 4 L-Glutamate + 4 Orthophosphate + 4 ADP (R05225, EC 6.3.5.10). Catalysed by adenosylcobyric acid synthase: C3497_01540.
(3) Adenosyl cobyrinate hexaamide => Adenosyl cobinamide. ATP + Adenosyl cobyrinate hexaamide + (R)-1-Aminopropan-2-ol <=> ADP + Orthophosphate + Adenosyl cobinamide (R07302, EC 6.3.1.10). Catalysed by cobalamin biosynthesis protein CobC: C3497_01530; adenosylcobinamide-phosphate synthase: C3497_01535, C3497_08485.
(4) Adenosyl cobinamide => Adenosyl cobinamide phosphate. Adenosyl cobinamide + ATP <=> Adenosyl cobinamide phosphate + ADP (R05221, EC 2.7.1.156). Catalysed by adenosylcobinamide kinase / adenosylcobinamide-phosphate guanylyltransferase: C3497_12765. Alternatively: Adenosyl cobinamide + GTP <=> Adenosyl cobinamide phosphate + GDP (R06558, EC 2.7.1.156). Catalysed by adenosylcobinamide kinase / adenosylcobinamide-phosphate guanylyltransferase: C3497_12765.
* Alternative to steps 3-4: Adenosyl cobyrinate hexaamide => Adenosyl cobinamide phosphate. Adenosyl cobyrinate hexaamide + D-1-Aminopropan-2-ol O-phosphate + ATP <=> Adenosyl cobinamide phosphate + ADP + Orthophosphate (R06529, EC 6.3.1.10). Catalysed by cobalamin biosynthesis protein CobC: C3497_01530; adenosylcobinamide-phosphate synthase: C3497_01535, C3497_08485.
(5) Adenosyl cobinamide phosphate => Adenosine-GDP-cobinamide. Adenosyl cobinamide phosphate + GTP <=> Adenosine-GDP-cobinamide + Diphosphate (R05222, EC 2.7.7.62). Catalysed by adenosylcobinamide kinase / adenosylcobinamide-phosphate guanylyltransferase: C3497_12765.
(6) New starting compound: Dimethylbenzimidazole => N1-(5-Phospho-alpha-D-ribosyl)-5,6-dimethylbenzimidazole. Nicotinate D-ribonucleotide + Dimethylbenzimidazole <=> Nicotinate + N1-(5-Phospho-alpha-D-ribosyl)-5,6-dimethylbenzimidazole + H+ (R04148, EC 2.4.2.21). Catalysed by nicotinate-nucleotide--dimethylbenzimidazole phosphoribosyltransferase: cobT (C3497_12770).
(7) N1-(5-Phospho-alpha-D-ribosyl)-5,6-dimethylbenzimidazole => alpha-Ribazole. N1-(5-Phospho-alpha-D-ribosyl)-5,6-dimethylbenzimidazole + H2O <=> alpha-Ribazole + Orthophosphate (R04594, EC 3.1.3.73). Catalysed by alpha-ribazole phosphatase: C3497_12780.
(8) Adenosine-GDP-cobinamide + alpha-Ribazole => Cobamide coenzyme. Cobamide coenzyme + GMP <=> Adenosine-GDP-cobinamide + alpha-Ribazole (R05223, EC 2.7.8.26). Catalysed by adenosylcobinamide-GDP ribazoletransferase: C3497_12775.

Reaction sequence 3
(1) Uroporphyrinogen III => Precorrin 2. 2 S-Adenosyl-L-methionine + Uroporphyrinogen III <=> 2 S-Adenosyl-L-homocysteine + Precorrin 2 (R03194, EC 2.1.1.107). Catalysed by uroporphyrin-III C-methyltransferase: cobA (C3497_09000), cobA (C3497_02885); uroporphyrin-III C-methyltransferase: C3497_11935.
(2) Precorrin 2 => Precorrin 3A. S-Adenosyl-L-methionine + Precorrin 2 <=> S-Adenosyl-L-homocysteine + Precorrin 3A + H+ (R03948, EC 2.1.1.130). Catalysed by precorrin-2/cobalt-factor-2 C20-methyltransferase: cobI (C3497_13835).
(3) Precorrin 3A => Precorrin 3B. Precorrin 3A + Oxygen + NADH + H+ <=> Precorrin 3B + NAD+ + H2O (R05217, EC 1.14.13.83). Catalysed by precorrin-3B synthase: C3497_13825.
(4) Precorrin 3B => Precorrin 4. S-Adenosyl-L-methionine + Precorrin 3B <=> S-Adenosyl-L-homocysteine + Precorrin 4 (R05180, EC 2.1.1.131). Catalysed by precorrin-3B C17-methyltransferase / cobalt-factor III methyltransferase: cobJ (C3497_13840).
(5) Precorrin 4 => Precorrin 5. S-Adenosyl-L-methionine + Precorrin 4 <=> S-Adenosyl-L-homocysteine + Precorrin 5 (R05181, EC 2.1.1.133). Catalysed by precorrin-4/cobalt-precorrin-4 C11-methyltransferase: cobM (C3497_13860).
(6) Precorrin 5 => Precorrin 6X. Precorrin 6X + Acetate + S-Adenosyl-L-homocysteine <=> Precorrin 5 + S-Adenosyl-L-methionine + H2O (R05219, EC 2.1.1.152). Catalysed by precorrin-6A synthase: C3497_13865.
(7) Precorrin 6X => Precorrin 6Y. Precorrin 6Y + NADP+ <=> Precorrin 6X + NADPH + H+ (R05150, EC 1.3.1.54). Catalysed by precorrin-6A/cobalt-precorrin-6A reductase: C3497_13845.
(8) Precorrin 6Y => Precorrin 8X. 2 S-Adenosyl-L-methionine + Precorrin 6Y <=> 2 S-Adenosyl-L-homocysteine + Precorrin 8X + CO2 (R05149, EC 2.1.1.132). Catalysed by precorrin-6B C5,15-methyltransferase / cobalt-precorrin-6B C5,C15-methyltransferase: C3497_13850.
(9) Precorrin 8X <=> Hydrogenobyrinate (R05177, EC 5.4.99.61). Catalysed by precorrin-8X/cobalt-precorrin-8 methylmutase: C3497_13830.
(10) Hydrogenobyrinate => Hydrogenobyrinate a,c diamide. Hydrogenobyrinate + 2 L-Glutamine + 2 ATP + 2 H2O <=> Hydrogenobyrinate a,c diamide + 2 Orthophosphate + 2 L-Glutamate + 2 ADP (R05224, EC 6.3.5.9). Catalysed by cobyrinic acid a,c-diamide synthase: C3497_12740.
(11) Hydrogenobyrinate a,c diamide => Cob(II)yrinate a,c diamide. Hydrogenobyrinate a,c diamide + Cobalt ion + ATP + H2O <=> Cob(II)yrinate a,c diamide + Orthophosphate + ADP + H+ (R05227, EC 6.6.1.2). Catalysed by cobaltochelatase CobN: C3497_13450, C3497_13805.

Reaction sequence 4 (genes listed for only part of it)
(1) Uroporphyrinogen III => Precorrin 2. Reaction R03194 (cobA, C3497_11935), as in step 1 of reaction sequence 3.
(2) Precorrin 2 => Sirohydrochlorin. Reaction R03947. No gene is listed for this step.
(3) Sirohydrochlorin => Cobalt-sirohydrochlorin. Sirohydrochlorin + Cobalt ion <=> Cobalt-sirohydrochlorin + 2 H+ (R05807, EC 4.99.1.3). Catalysed by sirohydrochlorin cobaltochelatase: C3497_02065.
(4) Cobalt-sirohydrochlorin => Cobalt-factor III. Cobalt-sirohydrochlorin + S-Adenosyl-L-methionine <=> Cobalt-factor III + S-Adenosyl-L-homocysteine (R05808, EC 2.1.1.151). Catalysed by precorrin-2/cobalt-factor-2 C20-methyltransferase: cobI.
(5) Cobalt-factor III => Cobalt-precorrin 4. S-Adenosyl-L-methionine + Cobalt-factor III + Reduced acceptor <=> S-Adenosyl-L-homocysteine + Cobalt-precorrin 4 + Acceptor (R11580, EC 2.1.1.272). Catalysed by precorrin-3B C17-methyltransferase / cobalt-factor III methyltransferase: cobJ.
(6) Cobalt-precorrin 4 => Cobalt-precorrin 5A. Cobalt-precorrin 4 + S-Adenosyl-L-methionine <=> Cobalt-precorrin 5A + S-Adenosyl-L-homocysteine (R05810, EC 2.1.1.271). Catalysed by precorrin-4/cobalt-precorrin-4 C11-methyltransferase: cobM.
(7) Cobalt-precorrin 5A => Cobalt-precorrin 5B. Cobalt-precorrin 5A + H2O <=> Cobalt-precorrin 5B + Acetaldehyde (R07772, EC 3.7.1.12). Catalysed by cobalt-precorrin 5A hydrolase: C3497_13855.
(8) Cobalt-precorrin 5B => Cobalt-precorrin 6. Reaction R07773. No gene is listed for this step.
(9) Cobalt-precorrin 6 => Cobalt-dihydro-precorrin 6. Cobalt-precorrin 6 + NADH + H+ <=> Cobalt-dihydro-precorrin 6 + NAD+ (R05812, EC 1.3.1.106). Catalysed by precorrin-6A/cobalt-precorrin-6A reductase: C3497_13845.
(10) Cobalt-dihydro-precorrin 6 => Cobalt-precorrin 7. Cobalt-dihydro-precorrin 6 + S-Adenosyl-L-methionine <=> Cobalt-precorrin 7 + S-Adenosyl-L-homocysteine + CO2 (R07774, EC 2.1.1.196). Catalysed by precorrin-6B C5,15-methyltransferase / cobalt-precorrin-6B C5,C15-methyltransferase: C3497_13850.
(11) Cobalt-precorrin 7 => Cobalt-precorrin 8. Cobalt-precorrin 7 + S-Adenosyl-L-methionine <=> Cobalt-precorrin 8 + S-Adenosyl-L-homocysteine (R07775, EC 2.1.1.289). Catalysed by precorrin-6B C5,15-methyltransferase / cobalt-precorrin-6B C5,C15-methyltransferase: C3497_13850.
(12) Cobalt-precorrin 8 <=> Cobyrinate (R05814, EC 5.4.99.60). Catalysed by precorrin-8X/cobalt-precorrin-8 methylmutase: C3497_13830.
(13) Cobyrinate => Cob(II)yrinate a,c diamide. Cobyrinate + 2 L-Glutamine + 2 ATP + 2 H2O <=> Cob(II)yrinate a,c diamide + 2 L-Glutamate + 2 ADP + 2 Orthophosphate (R05815, EC 6.3.5.11). Catalysed by cobyrinic acid a,c-diamide synthase: C3497_12740.

Further reactions
* Coproporphyrin III => Fe-coproporphyrin III. Fe-coproporphyrin III + 2 H+ <=> Coproporphyrin III + Fe2+ (R11329, EC 4.99.1.9). Catalysed by protoporphyrin/coproporphyrin ferrochelatase: C3497_04190.
* Siroheme => 12,18-Didecarboxysiroheme. Siroheme <=> 12,18-Didecarboxysiroheme + 2 CO2 (R12000, EC 4.1.1.111). Catalysed by siroheme decarboxylase: C3497_08950, C3497_08955, C3497_08960.
* Cob(I)yrinate a,c diamide => Adenosyl cobyrinate a,c diamide. Cob(I)yrinate a,c diamide + ATP <=> Adenosyl cobyrinate a,c diamide + Triphosphate (R05220, EC 2.5.1.17). Catalysed by cob(I)alamin adenosyltransferase: C3497_03155; cob(I)alamin adenosyltransferase: cobO.
* Uroporphyrinogen I => Coproporphyrinogen I. Uroporphyrinogen I <=> Coproporphyrinogen I + 4 CO2 (R04972, EC 4.1.1.37). Catalysed by uroporphyrinogen decarboxylase: C3497_14345.
* Protoporphyrin => Magnesium protoporphyrin. ATP + Protoporphyrin + Magnesium cation + H2O <=> ADP + Orthophosphate + Magnesium protoporphyrin + 2 H+ (R03877, EC 6.6.1.1). Catalysed by magnesium chelatase subunit I: C3497_13810.
* Fe2+ => Fe3+. Oxygen + 4 Fe2+ + 4 H+ <=> 4 Fe3+ + 2 H2O (R00078, EC 1.16.3.1). Catalysed by bacterioferritin: bfr (C3497_13535).
* Heme => Heme O. Heme + H2O + trans,trans-Farnesyl diphosphate <=> Heme O + Diphosphate (R07411, EC 2.5.1.141). Catalysed by heme o synthase: C3497_01470.
* Heme O => Heme A. Heme O + H2O + 2 Acceptor <=> Heme A + 2 Reduced acceptor (R07412, EC 1.17.99.9). Catalysed by heme a synthase: C3497_01475.
* Dihydro-heme d1 => Heme d1. Dihydro-heme d1 + Acceptor <=> Heme d1 + Reduced acceptor (R12698). Catalysed by dihydro-heme d1 dehydrogenase: C3497_08940.
* Cob(I)alamin => Cobamide coenzyme. ATP + Cob(I)alamin <=> Triphosphate + Cobamide coenzyme (R01492, EC 2.5.1.17). Catalysed by cob(I)alamin adenosyltransferase: C3497_03155; cob(I)alamin adenosyltransferase: cobO.
* Cobinamide => Adenosyl cobinamide. ATP + Cobinamide <=> Triphosphate + Adenosyl cobinamide (R07268, EC 2.5.1.17). Catalysed by cob(I)alamin adenosyltransferase: C3497_03155; cob(I)alamin adenosyltransferase: cobO.

Name of this pathway: Porphyrin metabolism - Zoogloeaceae bacteirum Par-f-2
KEGG pathway zpa00860
Class: Metabolism > Metabolism of cofactors and vitamins

Porphyrins are a group of chemical compounds with the backbone ring structure consisting of four linked pyrrole units. Metal complexes of porphyrins, as well as those of corrinoids with the one-carbon shorter ring structure, play important biological roles. They include iron-containing heme, magnesium-containing chlorophyll, nickel-containing coenzyme F430 and cobalt-containing cobamide (such as vitamin B12 coenzyme) as shown in this map.

Modules complete in this genome
* Heme biosynthesis, plants and bacteria, glutamate => heme (M00121)
* Cobalamin biosynthesis, cobyrinate a,c-diamide => cobalamin (M00122)
